A KEGG organism pathway
Organism: Streptomyces tsukubensis (Prokaryotes > Bacteria > Actinomycetota > Streptomyces)
Genes are placed on KEGG's reference pathway by orthology. The organism may not use every step.
Only part of this genome's gene assignments is listed here.

## Genes
  B7R87_16185: peptidyl-prolyl cis-trans isomerase [K03767; EC 5.2.1.8]

This pathway is Viral life cycle - HIV-1 - Streptomyces tsukubensis.
KEGG pathway stsu03250
Class: Genetic Information Processing > Information processing in viruses
